# Kalax.0032s0068 targets (part 4 of 6)

Organism: Kalanchoe marnieriana
Source: PlantRegMap
Method: promoter scan with the factor's binding motif, no further support

Genes with the motif in their promoter, continued:
Kalax.0238s0071, Kalax.0238s0075, Kalax.0238s0076, Kalax.0239s0004, Kalax.0239s0016, Kalax.0239s0019, Kalax.0239s0020, Kalax.0239s0022, Kalax.0239s0027, Kalax.0239s0032, Kalax.0239s0037, Kalax.0239s0038, Kalax.0239s0040, Kalax.0239s0043, Kalax.0239s0049, Kalax.0239s0057, Kalax.0239s0062, Kalax.0239s0065, Kalax.0239s0069, Kalax.0240s0002, Kalax.0240s0003, Kalax.0240s0025, Kalax.0240s0028, Kalax.0240s0033, Kalax.0241s0002,
Kalax.0241s0004, Kalax.0241s0008, Kalax.0241s0009, Kalax.0241s0011, Kalax.0241s0014, Kalax.0241s0017, Kalax.0241s0018, Kalax.0241s0021, Kalax.0241s0025, Kalax.0241s0029, Kalax.0241s0030, Kalax.0241s0031, Kalax.0241s0032, Kalax.0241s0035, Kalax.0241s0040, Kalax.0241s0042, Kalax.0241s0044, Kalax.0241s0047, Kalax.0241s0048, Kalax.0241s0055, Kalax.0241s0059, Kalax.0241s0071, Kalax.0242s0020, Kalax.0242s0022, Kalax.0242s0024,
Kalax.0242s0025, Kalax.0242s0026, Kalax.0242s0030, Kalax.0242s0033, Kalax.0242s0034, Kalax.0243s0002, Kalax.0243s0006, Kalax.0243s0007, Kalax.0243s0014, Kalax.0243s0023, Kalax.0243s0027, Kalax.0243s0030, Kalax.0243s0035, Kalax.0243s0036, Kalax.0243s0039, Kalax.0244s0002, Kalax.0244s0006, Kalax.0244s0014, Kalax.0244s0015, Kalax.0244s0016, Kalax.0244s0018, Kalax.0244s0019, Kalax.0244s0023, Kalax.0244s0025, Kalax.0244s0029,
Kalax.0244s0034, Kalax.0244s0042, Kalax.0244s0045, Kalax.0244s0046, Kalax.0244s0048, Kalax.0244s0049, Kalax.0245s0001, Kalax.0245s0003, Kalax.0245s0015, Kalax.0245s0022, Kalax.0245s0023, Kalax.0245s0024, Kalax.0245s0040, Kalax.0245s0042, Kalax.0245s0046, Kalax.0245s0047, Kalax.0246s0002, Kalax.0246s0005, Kalax.0246s0007, Kalax.0246s0008, Kalax.0246s0009, Kalax.0246s0010, Kalax.0246s0011, Kalax.0246s0013, Kalax.0246s0017,
Kalax.0246s0023, Kalax.0246s0025, Kalax.0247s0002, Kalax.0247s0003, Kalax.0247s0007, Kalax.0247s0009, Kalax.0247s0019, Kalax.0247s0020, Kalax.0247s0033, Kalax.0247s0038, Kalax.0247s0046, Kalax.0247s0054, Kalax.0248s0005, Kalax.0248s0009, Kalax.0248s0013, Kalax.0248s0025, Kalax.0248s0030, Kalax.0248s0035, Kalax.0248s0043, Kalax.0248s0044, Kalax.0248s0054, Kalax.0248s0056, Kalax.0248s0057, Kalax.0248s0058, Kalax.0248s0070,
Kalax.0248s0071, Kalax.0248s0072, Kalax.0249s0001, Kalax.0249s0007, Kalax.0249s0011, Kalax.0249s0016, Kalax.0249s0021, Kalax.0249s0022, Kalax.0249s0024, Kalax.0249s0026, Kalax.0249s0027, Kalax.0249s0033, Kalax.0249s0037, Kalax.0249s0041, Kalax.0249s0042, Kalax.0249s0046, Kalax.0249s0048, Kalax.0250s0005, Kalax.0250s0007, Kalax.0250s0008, Kalax.0250s0011, Kalax.0250s0013, Kalax.0250s0016, Kalax.0250s0028, Kalax.0250s0032,
Kalax.0250s0040, Kalax.0250s0049, Kalax.0251s0001, Kalax.0251s0008, Kalax.0251s0015, Kalax.0251s0017, Kalax.0251s0021, Kalax.0251s0028, Kalax.0251s0030, Kalax.0251s0034, Kalax.0252s0001, Kalax.0252s0009, Kalax.0252s0015, Kalax.0252s0022, Kalax.0252s0023, Kalax.0252s0030, Kalax.0252s0032, Kalax.0252s0033, Kalax.0252s0036, Kalax.0252s0039, Kalax.0252s0040, Kalax.0252s0043, Kalax.0253s0001, Kalax.0253s0018, Kalax.0253s0032,
Kalax.0253s0044, Kalax.0253s0046, Kalax.0253s0049, Kalax.0253s0054, Kalax.0253s0055, Kalax.0253s0060, Kalax.0253s0061, Kalax.0253s0064, Kalax.0254s0001, Kalax.0254s0003, Kalax.0254s0004, Kalax.0254s0014, Kalax.0254s0021, Kalax.0254s0024, Kalax.0254s0030, Kalax.0254s0032, Kalax.0254s0040, Kalax.0255s0010, Kalax.0255s0022, Kalax.0255s0023, Kalax.0255s0038, Kalax.0255s0042, Kalax.0255s0052, Kalax.0256s0007, Kalax.0256s0009,
Kalax.0256s0010, Kalax.0256s0016, Kalax.0256s0024, Kalax.0256s0026, Kalax.0256s0029, Kalax.0256s0034, Kalax.0256s0036, Kalax.0256s0041, Kalax.0256s0046, Kalax.0257s0005, Kalax.0257s0013, Kalax.0257s0015, Kalax.0257s0016, Kalax.0257s0019, Kalax.0257s0028, Kalax.0258s0013, Kalax.0258s0015, Kalax.0258s0017, Kalax.0258s0022, Kalax.0258s0029, Kalax.0258s0030, Kalax.0258s0036, Kalax.0258s0041, Kalax.0258s0042, Kalax.0258s0043,
Kalax.0258s0048, Kalax.0258s0051, Kalax.0258s0053, Kalax.0258s0056, Kalax.0258s0057, Kalax.0258s0063, Kalax.0258s0064, Kalax.0258s0066, Kalax.0258s0069, Kalax.0258s0072, Kalax.0258s0077, Kalax.0258s0088, Kalax.0259s0011, Kalax.0259s0014, Kalax.0259s0028, Kalax.0259s0034, Kalax.0259s0035, Kalax.0259s0036, Kalax.0259s0038, Kalax.0259s0044, Kalax.0260s0006, Kalax.0260s0013, Kalax.0260s0016, Kalax.0260s0018, Kalax.0260s0021,
Kalax.0260s0023, Kalax.0260s0027, Kalax.0260s0028, Kalax.0261s0003, Kalax.0261s0006, Kalax.0261s0009, Kalax.0261s0010, Kalax.0261s0012, Kalax.0261s0022, Kalax.0261s0024, Kalax.0261s0025, Kalax.0261s0034, Kalax.0261s0038, Kalax.0262s0001, Kalax.0262s0005, Kalax.0262s0016, Kalax.0262s0019, Kalax.0262s0023, Kalax.0262s0032, Kalax.0262s0034, Kalax.0262s0040, Kalax.0262s0041, Kalax.0262s0051, Kalax.0262s0052, Kalax.0262s0054,
Kalax.0262s0061, Kalax.0263s0001, Kalax.0263s0008, Kalax.0263s0009, Kalax.0263s0010, Kalax.0263s0015, Kalax.0263s0033, Kalax.0263s0045, Kalax.0263s0063, Kalax.0263s0064, Kalax.0263s0065, Kalax.0263s0067, Kalax.0264s0009, Kalax.0264s0011, Kalax.0264s0015, Kalax.0264s0018, Kalax.0264s0019, Kalax.0264s0022, Kalax.0264s0027, Kalax.0264s0028, Kalax.0264s0030, Kalax.0264s0032, Kalax.0264s0037, Kalax.0265s0009, Kalax.0265s0011,
Kalax.0265s0015, Kalax.0265s0031, Kalax.0265s0034, Kalax.0265s0035, Kalax.0265s0052, Kalax.0266s0003, Kalax.0266s0009, Kalax.0266s0022, Kalax.0266s0023, Kalax.0266s0036, Kalax.0266s0045, Kalax.0267s0006, Kalax.0267s0020, Kalax.0267s0027, Kalax.0267s0028, Kalax.0267s0053, Kalax.0267s0056, Kalax.0267s0062, Kalax.0267s0066, Kalax.0267s0068, Kalax.0268s0001, Kalax.0268s0005, Kalax.0268s0006, Kalax.0268s0009, Kalax.0268s0010,
Kalax.0268s0028, Kalax.0268s0033, Kalax.0268s0042, Kalax.0268s0043, Kalax.0268s0055, Kalax.0269s0001, Kalax.0269s0003, Kalax.0269s0009, Kalax.0269s0012, Kalax.0269s0016, Kalax.0269s0023, Kalax.0269s0035, Kalax.0269s0038, Kalax.0270s0012, Kalax.0270s0016, Kalax.0270s0019, Kalax.0270s0020, Kalax.0270s0023, Kalax.0270s0031, Kalax.0270s0032, Kalax.0270s0036, Kalax.0270s0049, Kalax.0270s0052, Kalax.0271s0011, Kalax.0271s0016,
Kalax.0271s0021, Kalax.0271s0024, Kalax.0271s0025, Kalax.0271s0029, Kalax.0271s0031, Kalax.0271s0034, Kalax.0271s0036, Kalax.0272s0004, Kalax.0272s0006, Kalax.0272s0007, Kalax.0272s0008, Kalax.0272s0009, Kalax.0272s0011, Kalax.0272s0020, Kalax.0272s0022, Kalax.0272s0025, Kalax.0272s0026, Kalax.0272s0028, Kalax.0272s0035, Kalax.0272s0040, Kalax.0272s0041, Kalax.0273s0004, Kalax.0273s0008, Kalax.0273s0009, Kalax.0273s0011,
Kalax.0273s0012, Kalax.0273s0017, Kalax.0273s0021, Kalax.0273s0022, Kalax.0273s0029, Kalax.0273s0038, Kalax.0273s0039, Kalax.0273s0045, Kalax.0274s0001, Kalax.0274s0004, Kalax.0274s0007, Kalax.0274s0008, Kalax.0274s0022, Kalax.0274s0025, Kalax.0274s0027, Kalax.0274s0029, Kalax.0274s0033, Kalax.0274s0037, Kalax.0274s0038, Kalax.0275s0011, Kalax.0275s0013, Kalax.0275s0016, Kalax.0275s0022, Kalax.0275s0023, Kalax.0275s0031,
Kalax.0275s0037, Kalax.0275s0038, Kalax.0275s0044, Kalax.0275s0045, Kalax.0275s0050, Kalax.0275s0055, Kalax.0276s0007, Kalax.0276s0027, Kalax.0276s0034, Kalax.0276s0035, Kalax.0276s0042, Kalax.0276s0044, Kalax.0276s0048, Kalax.0277s0002, Kalax.0277s0008, Kalax.0277s0010, Kalax.0277s0015, Kalax.0277s0016, Kalax.0277s0019, Kalax.0277s0025, Kalax.0277s0031, Kalax.0277s0037, Kalax.0277s0038, Kalax.0277s0039, Kalax.0277s0053,
Kalax.0277s0056, Kalax.0278s0005, Kalax.0278s0007, Kalax.0278s0017, Kalax.0278s0023, Kalax.0278s0025, Kalax.0278s0034, Kalax.0278s0040, Kalax.0278s0042, Kalax.0278s0046, Kalax.0278s0054, Kalax.0279s0004, Kalax.0279s0007, Kalax.0279s0011, Kalax.0279s0015, Kalax.0279s0021, Kalax.0279s0031, Kalax.0279s0040, Kalax.0279s0043, Kalax.0279s0048, Kalax.0279s0056, Kalax.0280s0001, Kalax.0280s0005, Kalax.0280s0006, Kalax.0280s0008,
Kalax.0280s0013, Kalax.0280s0023, Kalax.0280s0029, Kalax.0280s0038, Kalax.0280s0039, Kalax.0280s0041, Kalax.0280s0051, Kalax.0281s0002, Kalax.0281s0003, Kalax.0281s0006, Kalax.0281s0009, Kalax.0281s0012, Kalax.0281s0021, Kalax.0281s0023, Kalax.0281s0027, Kalax.0281s0028, Kalax.0281s0030, Kalax.0281s0036, Kalax.0281s0042, Kalax.0282s0002, Kalax.0282s0004, Kalax.0282s0006, Kalax.0282s0008, Kalax.0282s0023, Kalax.0282s0024,
Kalax.0282s0032, Kalax.0282s0035, Kalax.0283s0001, Kalax.0283s0009, Kalax.0283s0011, Kalax.0283s0023, Kalax.0283s0025, Kalax.0283s0027, Kalax.0283s0028, Kalax.0283s0036, Kalax.0283s0042, Kalax.0283s0046, Kalax.0283s0051, Kalax.0283s0053, Kalax.0283s0055, Kalax.0284s0004, Kalax.0284s0015, Kalax.0284s0032, Kalax.0284s0037, Kalax.0284s0038, Kalax.0284s0044, Kalax.0284s0049, Kalax.0285s0004, Kalax.0285s0006, Kalax.0285s0026,
Kalax.0285s0028, Kalax.0285s0038, Kalax.0285s0049, Kalax.0285s0051, Kalax.0285s0054, Kalax.0286s0006, Kalax.0286s0009, Kalax.0286s0018, Kalax.0286s0031, Kalax.0286s0032, Kalax.0286s0033, Kalax.0286s0039, Kalax.0286s0043, Kalax.0287s0014, Kalax.0287s0018, Kalax.0287s0019, Kalax.0287s0027, Kalax.0287s0039, Kalax.0287s0044, Kalax.0287s0046, Kalax.0288s0002, Kalax.0288s0003, Kalax.0288s0006, Kalax.0288s0011, Kalax.0288s0012,
Kalax.0288s0013, Kalax.0288s0015, Kalax.0288s0016, Kalax.0288s0024, Kalax.0288s0030, Kalax.0288s0031, Kalax.0288s0034, Kalax.0288s0035, Kalax.0289s0009, Kalax.0289s0010, Kalax.0289s0011, Kalax.0289s0023, Kalax.0289s0024, Kalax.0289s0026, Kalax.0289s0027, Kalax.0289s0040, Kalax.0289s0046, Kalax.0289s0050, Kalax.0289s0051, Kalax.0289s0052, Kalax.0289s0053, Kalax.0289s0054, Kalax.0289s0058, Kalax.0290s0015, Kalax.0290s0018,
Kalax.0290s0019, Kalax.0290s0040, Kalax.0291s0003, Kalax.0291s0009, Kalax.0291s0014, Kalax.0291s0017, Kalax.0291s0025, Kalax.0291s0028, Kalax.0291s0029, Kalax.0291s0031, Kalax.0291s0035, Kalax.0291s0041, Kalax.0291s0046, Kalax.0291s0048, Kalax.0291s0049, Kalax.0292s0006, Kalax.0292s0007, Kalax.0292s0011, Kalax.0292s0013, Kalax.0292s0016, Kalax.0292s0025, Kalax.0292s0028, Kalax.0292s0033, Kalax.0292s0037, Kalax.0292s0039,
Kalax.0292s0043, Kalax.0292s0049, Kalax.0292s0054, Kalax.0293s0002, Kalax.0293s0007, Kalax.0293s0013, Kalax.0293s0014, Kalax.0293s0017, Kalax.0293s0018, Kalax.0293s0022, Kalax.0293s0025, Kalax.0293s0035, Kalax.0293s0037, Kalax.0293s0042, Kalax.0294s0009, Kalax.0294s0012, Kalax.0294s0013, Kalax.0294s0019, Kalax.0294s0020, Kalax.0294s0025, Kalax.0294s0031, Kalax.0294s0038, Kalax.0295s0001, Kalax.0295s0004, Kalax.0295s0007,
Kalax.0295s0009, Kalax.0295s0018, Kalax.0295s0023, Kalax.0295s0029, Kalax.0296s0002, Kalax.0296s0013, Kalax.0296s0015, Kalax.0296s0017, Kalax.0296s0023, Kalax.0296s0025, Kalax.0296s0027, Kalax.0296s0030, Kalax.0296s0034, Kalax.0296s0038, Kalax.0296s0041, Kalax.0296s0044, Kalax.0297s0005, Kalax.0297s0006, Kalax.0297s0017, Kalax.0297s0018, Kalax.0297s0023, Kalax.0297s0024, Kalax.0297s0031, Kalax.0297s0035, Kalax.0297s0046,
Kalax.0297s0048, Kalax.0297s0049, Kalax.0297s0053, Kalax.0297s0054, Kalax.0297s0055, Kalax.0298s0001, Kalax.0298s0003, Kalax.0298s0022, Kalax.0298s0027, Kalax.0298s0035, Kalax.0298s0036, Kalax.0298s0038, Kalax.0298s0041, Kalax.0298s0048, Kalax.0298s0051, Kalax.0298s0052, Kalax.0298s0058, Kalax.0298s0059, Kalax.0298s0062, Kalax.0298s0063, Kalax.0299s0001, Kalax.0299s0007, Kalax.0299s0008, Kalax.0299s0009, Kalax.0299s0011,
Kalax.0299s0023, Kalax.0299s0031, Kalax.0299s0036, Kalax.0300s0012, Kalax.0300s0018, Kalax.0300s0019, Kalax.0300s0021, Kalax.0300s0022, Kalax.0300s0024, Kalax.0300s0025, Kalax.0300s0028, Kalax.0300s0029, Kalax.0300s0030, Kalax.0300s0031, Kalax.0300s0038, Kalax.0300s0041, Kalax.0300s0045, Kalax.0300s0048, Kalax.0300s0054, Kalax.0301s0005, Kalax.0301s0007, Kalax.0301s0016, Kalax.0301s0019, Kalax.0301s0022, Kalax.0301s0036,
Kalax.0301s0038, Kalax.0302s0010, Kalax.0302s0011, Kalax.0302s0016, Kalax.0302s0023, Kalax.0302s0024, Kalax.0302s0030, Kalax.0302s0043, Kalax.0302s0044, Kalax.0303s0007, Kalax.0303s0009, Kalax.0303s0014, Kalax.0303s0017, Kalax.0303s0021, Kalax.0303s0026, Kalax.0303s0031, Kalax.0303s0037, Kalax.0303s0041, Kalax.0303s0046, Kalax.0303s0049, Kalax.0304s0001, Kalax.0304s0009, Kalax.0304s0011, Kalax.0304s0012, Kalax.0304s0013,
Kalax.0304s0014, Kalax.0304s0024, Kalax.0304s0028, Kalax.0304s0035, Kalax.0304s0041, Kalax.0304s0042, Kalax.0304s0044, Kalax.0304s0046, Kalax.0304s0048, Kalax.0305s0011, Kalax.0305s0014, Kalax.0305s0015, Kalax.0305s0017, Kalax.0305s0019, Kalax.0305s0021, Kalax.0305s0022, Kalax.0305s0026, Kalax.0305s0027, Kalax.0305s0032, Kalax.0305s0033, Kalax.0305s0036, Kalax.0305s0038, Kalax.0305s0041, Kalax.0305s0042, Kalax.0305s0045,
Kalax.0305s0046, Kalax.0305s0047, Kalax.0306s0002, Kalax.0306s0006, Kalax.0306s0008, Kalax.0306s0012, Kalax.0306s0013, Kalax.0306s0014, Kalax.0306s0017, Kalax.0306s0018, Kalax.0306s0026, Kalax.0306s0032, Kalax.0306s0033, Kalax.0306s0034, Kalax.0307s0001, Kalax.0307s0003, Kalax.0307s0010, Kalax.0307s0013, Kalax.0307s0015, Kalax.0307s0017, Kalax.0307s0021, Kalax.0307s0022, Kalax.0307s0025, Kalax.0307s0029, Kalax.0307s0031,
Kalax.0307s0034, Kalax.0307s0046, Kalax.0307s0047, Kalax.0307s0049, Kalax.0308s0001, Kalax.0308s0007, Kalax.0308s0008, Kalax.0308s0013, Kalax.0308s0015, Kalax.0308s0017, Kalax.0308s0022, Kalax.0308s0024, Kalax.0308s0029, Kalax.0308s0035, Kalax.0309s0001, Kalax.0309s0007, Kalax.0309s0013, Kalax.0309s0016, Kalax.0309s0017, Kalax.0309s0033, Kalax.0309s0040, Kalax.0310s0002, Kalax.0310s0005, Kalax.0310s0015, Kalax.0310s0017,
Kalax.0310s0018, Kalax.0310s0023, Kalax.0310s0027, Kalax.0310s0040, Kalax.0310s0049, Kalax.0310s0058, Kalax.0310s0062, Kalax.0310s0063, Kalax.0310s0064, Kalax.0310s0065, Kalax.0310s0066, Kalax.0310s0068, Kalax.0310s0071, Kalax.0310s0072, Kalax.0310s0073, Kalax.0311s0003, Kalax.0311s0004, Kalax.0311s0008, Kalax.0311s0010, Kalax.0311s0011, Kalax.0311s0018, Kalax.0311s0027, Kalax.0311s0043, Kalax.0311s0046, Kalax.0311s0048,
Kalax.0311s0054, Kalax.0312s0001, Kalax.0312s0004, Kalax.0312s0006, Kalax.0312s0007, Kalax.0312s0009, Kalax.0312s0012, Kalax.0312s0016, Kalax.0312s0019, Kalax.0312s0032, Kalax.0313s0001, Kalax.0313s0007, Kalax.0313s0009, Kalax.0313s0012, Kalax.0313s0014, Kalax.0313s0015, Kalax.0313s0017, Kalax.0313s0037, Kalax.0313s0038, Kalax.0314s0002, Kalax.0314s0006, Kalax.0314s0008, Kalax.0314s0010, Kalax.0314s0014, Kalax.0314s0017,
Kalax.0314s0018, Kalax.0314s0026, Kalax.0314s0031, Kalax.0314s0032, Kalax.0314s0034, Kalax.0314s0035, Kalax.0314s0036, Kalax.0315s0002, Kalax.0315s0012, Kalax.0315s0013, Kalax.0315s0017, Kalax.0315s0028, Kalax.0315s0029, Kalax.0315s0030, Kalax.0315s0033, Kalax.0316s0010, Kalax.0316s0020, Kalax.0316s0021, Kalax.0316s0028, Kalax.0316s0029, Kalax.0316s0030, Kalax.0316s0036, Kalax.0317s0013, Kalax.0317s0014, Kalax.0317s0016,
Kalax.0317s0017, Kalax.0317s0018, Kalax.0317s0019, Kalax.0317s0024, Kalax.0317s0025, Kalax.0317s0034, Kalax.0317s0036, Kalax.0317s0041, Kalax.0318s0004, Kalax.0318s0013, Kalax.0318s0025, Kalax.0318s0037, Kalax.0319s0007, Kalax.0319s0009, Kalax.0319s0010, Kalax.0319s0011, Kalax.0319s0013, Kalax.0319s0038, Kalax.0319s0048, Kalax.0319s0055, Kalax.0320s0005, Kalax.0320s0009, Kalax.0320s0019, Kalax.0320s0024, Kalax.0320s0028,
Kalax.0320s0042, Kalax.0320s0046, Kalax.0320s0047, Kalax.0321s0001, Kalax.0321s0002, Kalax.0321s0003, Kalax.0321s0007, Kalax.0321s0009, Kalax.0321s0013, Kalax.0321s0022, Kalax.0321s0023, Kalax.0321s0024, Kalax.0321s0037, Kalax.0321s0042, Kalax.0321s0045, Kalax.0322s0002, Kalax.0322s0006, Kalax.0322s0007, Kalax.0322s0021, Kalax.0322s0035, Kalax.0322s0041, Kalax.0322s0047, Kalax.0322s0054, Kalax.0323s0006, Kalax.0323s0014,
Kalax.0323s0019, Kalax.0323s0022, Kalax.0323s0027, Kalax.0324s0002, Kalax.0324s0006, Kalax.0324s0009, Kalax.0324s0011, Kalax.0324s0022, Kalax.0324s0023, Kalax.0324s0024, Kalax.0324s0033, Kalax.0325s0001, Kalax.0325s0004, Kalax.0325s0014, Kalax.0325s0019, Kalax.0325s0022, Kalax.0325s0024, Kalax.0325s0025, Kalax.0326s0016, Kalax.0326s0023, Kalax.0326s0026, Kalax.0326s0027, Kalax.0326s0031, Kalax.0326s0032, Kalax.0326s0035,
Kalax.0327s0013, Kalax.0327s0016, Kalax.0327s0019, Kalax.0327s0020, Kalax.0327s0023, Kalax.0327s0024, Kalax.0327s0026, Kalax.0327s0027, Kalax.0327s0040, Kalax.0327s0056, Kalax.0328s0001, Kalax.0328s0003, Kalax.0328s0016, Kalax.0328s0022, Kalax.0328s0041, Kalax.0328s0047, Kalax.0328s0049, Kalax.0329s0004, Kalax.0329s0009, Kalax.0329s0025, Kalax.0329s0032, Kalax.0329s0034, Kalax.0329s0037, Kalax.0329s0038, Kalax.0329s0044,
Kalax.0329s0052, Kalax.0329s0054, Kalax.0329s0055, Kalax.0329s0057, Kalax.0329s0059, Kalax.0329s0060, Kalax.0330s0004, Kalax.0330s0013, Kalax.0330s0017, Kalax.0330s0019, Kalax.0330s0020, Kalax.0330s0022, Kalax.0330s0023, Kalax.0330s0032, Kalax.0330s0035, Kalax.0330s0036, Kalax.0330s0039, Kalax.0330s0041, Kalax.0331s0009, Kalax.0331s0011, Kalax.0331s0023, Kalax.0331s0029, Kalax.0331s0035, Kalax.0331s0036, Kalax.0332s0004,
Kalax.0332s0006, Kalax.0332s0007, Kalax.0332s0008, Kalax.0332s0011, Kalax.0332s0012, Kalax.0332s0018, Kalax.0332s0019, Kalax.0332s0022, Kalax.0332s0026, Kalax.0332s0028, Kalax.0333s0001, Kalax.0333s0004, Kalax.0333s0006, Kalax.0333s0007, Kalax.0333s0008, Kalax.0333s0010, Kalax.0333s0011, Kalax.0333s0013, Kalax.0333s0015, Kalax.0333s0016, Kalax.0333s0019, Kalax.0333s0023, Kalax.0333s0027, Kalax.0333s0030, Kalax.0333s0032,
Kalax.0333s0038, Kalax.0333s0040, Kalax.0333s0043, Kalax.0333s0045, Kalax.0333s0048, Kalax.0333s0056, Kalax.0333s0064, Kalax.0334s0007, Kalax.0334s0009, Kalax.0334s0011, Kalax.0334s0026, Kalax.0334s0031, Kalax.0334s0032, Kalax.0334s0049, Kalax.0335s0001, Kalax.0335s0004, Kalax.0335s0005, Kalax.0335s0006, Kalax.0335s0011, Kalax.0335s0012, Kalax.0335s0014, Kalax.0335s0017, Kalax.0335s0033, Kalax.0335s0043, Kalax.0336s0004,
Kalax.0336s0006, Kalax.0336s0008, Kalax.0336s0044, Kalax.0337s0007, Kalax.0337s0010, Kalax.0337s0017, Kalax.0337s0019, Kalax.0337s0029, Kalax.0337s0031, Kalax.0337s0033, Kalax.0338s0001, Kalax.0338s0015, Kalax.0338s0017, Kalax.0338s0020, Kalax.0339s0006, Kalax.0339s0011, Kalax.0339s0026, Kalax.0340s0001, Kalax.0340s0005, Kalax.0340s0009, Kalax.0340s0010, Kalax.0340s0022, Kalax.0340s0031, Kalax.0340s0036, Kalax.0341s0005,
Kalax.0341s0007, Kalax.0341s0008, Kalax.0341s0009, Kalax.0341s0011, Kalax.0341s0022, Kalax.0341s0030, Kalax.0341s0040, Kalax.0341s0042, Kalax.0341s0043, Kalax.0341s0044, Kalax.0342s0002, Kalax.0342s0015, Kalax.0342s0023, Kalax.0342s0026, Kalax.0342s0027, Kalax.0342s0030, Kalax.0342s0033, Kalax.0342s0040, Kalax.0342s0041, Kalax.0343s0004, Kalax.0343s0007, Kalax.0343s0011, Kalax.0343s0016, Kalax.0343s0018, Kalax.0343s0021,
Kalax.0343s0022, Kalax.0343s0027, Kalax.0344s0002, Kalax.0344s0003, Kalax.0344s0007, Kalax.0344s0008, Kalax.0344s0009, Kalax.0344s0016, Kalax.0344s0017, Kalax.0344s0018, Kalax.0344s0020, Kalax.0344s0021, Kalax.0345s0003, Kalax.0345s0004, Kalax.0345s0008, Kalax.0345s0011, Kalax.0345s0015, Kalax.0345s0016, Kalax.0345s0031, Kalax.0345s0042, Kalax.0345s0045, Kalax.0346s0001, Kalax.0346s0005, Kalax.0346s0007, Kalax.0346s0015,
Kalax.0346s0016, Kalax.0346s0035, Kalax.0347s0001, Kalax.0347s0008, Kalax.0347s0009, Kalax.0347s0015, Kalax.0347s0032, Kalax.0347s0034, Kalax.0347s0037, Kalax.0347s0042, Kalax.0347s0048, Kalax.0347s0049, Kalax.0348s0001, Kalax.0348s0004, Kalax.0348s0020, Kalax.0348s0022, Kalax.0348s0027, Kalax.0348s0028, Kalax.0348s0032, Kalax.0348s0033, Kalax.0349s0001, Kalax.0349s0007, Kalax.0349s0010, Kalax.0349s0018, Kalax.0349s0020,
Kalax.0349s0025, Kalax.0349s0029, Kalax.0349s0035, Kalax.0349s0038, Kalax.0349s0040, Kalax.0349s0041, Kalax.0349s0042, Kalax.0350s0008, Kalax.0350s0013, Kalax.0350s0014, Kalax.0350s0024, Kalax.0350s0026, Kalax.0351s0008, Kalax.0351s0010, Kalax.0351s0012, Kalax.0351s0013, Kalax.0351s0018, Kalax.0351s0025, Kalax.0351s0030, Kalax.0351s0041, Kalax.0351s0043, Kalax.0351s0049, Kalax.0351s0056, Kalax.0352s0012, Kalax.0352s0015,
Kalax.0352s0023, Kalax.0352s0025, Kalax.0352s0040, Kalax.0352s0043, Kalax.0352s0049, Kalax.0352s0051, Kalax.0352s0060, Kalax.0353s0001, Kalax.0353s0005, Kalax.0353s0007, Kalax.0353s0008, Kalax.0353s0009, Kalax.0353s0011, Kalax.0353s0015, Kalax.0353s0016, Kalax.0353s0029, Kalax.0354s0006, Kalax.0354s0012, Kalax.0354s0013, Kalax.0354s0019, Kalax.0354s0020, Kalax.0354s0021, Kalax.0354s0025, Kalax.0354s0027, Kalax.0354s0030,
Kalax.0354s0040, Kalax.0354s0041, Kalax.0355s0001, Kalax.0355s0003, Kalax.0355s0004, Kalax.0355s0006, Kalax.0355s0017, Kalax.0355s0023, Kalax.0355s0027, Kalax.0355s0029, Kalax.0356s0008, Kalax.0356s0016, Kalax.0356s0017, Kalax.0356s0037, Kalax.0356s0039, Kalax.0357s0001, Kalax.0357s0002, Kalax.0357s0004, Kalax.0357s0006, Kalax.0357s0013, Kalax.0357s0015, Kalax.0357s0016, Kalax.0357s0026, Kalax.0358s0008, Kalax.0358s0010,
Kalax.0358s0019, Kalax.0358s0028, Kalax.0358s0034, Kalax.0359s0002, Kalax.0359s0003, Kalax.0359s0007, Kalax.0359s0020, Kalax.0359s0023, Kalax.0360s0016, Kalax.0360s0019, Kalax.0360s0022, Kalax.0360s0033, Kalax.0360s0036, Kalax.0360s0047, Kalax.0360s0051, Kalax.0360s0055, Kalax.0360s0058, Kalax.0361s0004, Kalax.0361s0009, Kalax.0361s0010, Kalax.0361s0011, Kalax.0361s0013, Kalax.0361s0015, Kalax.0361s0027, Kalax.0361s0029,
Kalax.0361s0031, Kalax.0361s0037, Kalax.0361s0045, Kalax.0361s0046, Kalax.0362s0003, Kalax.0362s0005, Kalax.0362s0009, Kalax.0362s0012, Kalax.0362s0023, Kalax.0362s0024, Kalax.0362s0029, Kalax.0362s0032, Kalax.0362s0037, Kalax.0363s0001, Kalax.0363s0005, Kalax.0363s0007, Kalax.0363s0014, Kalax.0363s0017, Kalax.0363s0019, Kalax.0363s0022, Kalax.0363s0027, Kalax.0363s0037, Kalax.0364s0004, Kalax.0364s0018, Kalax.0364s0022,
Kalax.0364s0032, Kalax.0364s0033, Kalax.0365s0001, Kalax.0365s0007, Kalax.0365s0008, Kalax.0365s0009, Kalax.0365s0013, Kalax.0365s0016, Kalax.0365s0022, Kalax.0365s0026, Kalax.0366s0002, Kalax.0366s0004, Kalax.0366s0006, Kalax.0366s0010, Kalax.0366s0013, Kalax.0366s0014, Kalax.0366s0019, Kalax.0366s0027, Kalax.0366s0029, Kalax.0366s0033, Kalax.0366s0038, Kalax.0366s0042, Kalax.0367s0004, Kalax.0367s0007, Kalax.0367s0010,
Kalax.0368s0004, Kalax.0368s0023, Kalax.0368s0027, Kalax.0368s0030, Kalax.0368s0038, Kalax.0369s0005, Kalax.0369s0006, Kalax.0369s0012, Kalax.0369s0021, Kalax.0369s0027, Kalax.0369s0042, Kalax.0369s0043, Kalax.0369s0044, Kalax.0370s0006, Kalax.0370s0008, Kalax.0370s0009, Kalax.0370s0011, Kalax.0370s0019, Kalax.0370s0023, Kalax.0370s0027, Kalax.0370s0030, Kalax.0371s0002, Kalax.0371s0008, Kalax.0371s0012, Kalax.0371s0016,
Kalax.0371s0017, Kalax.0371s0021, Kalax.0371s0022, Kalax.0371s0033, Kalax.0371s0034, Kalax.0371s0036, Kalax.0371s0039, Kalax.0371s0044, Kalax.0371s0045, Kalax.0371s0047, Kalax.0371s0054, Kalax.0371s0059, Kalax.0372s0001, Kalax.0372s0008, Kalax.0372s0015, Kalax.0372s0018, Kalax.0372s0024, Kalax.0372s0025, Kalax.0372s0027, Kalax.0372s0035, Kalax.0373s0006, Kalax.0373s0012, Kalax.0373s0016, Kalax.0373s0021, Kalax.0373s0024,
Kalax.0373s0029, Kalax.0373s0030, Kalax.0373s0034, Kalax.0374s0002, Kalax.0374s0004, Kalax.0374s0008, Kalax.0374s0010, Kalax.0374s0012, Kalax.0374s0014, Kalax.0374s0016, Kalax.0374s0017, Kalax.0374s0021, Kalax.0374s0025, Kalax.0374s0029, Kalax.0375s0002, Kalax.0375s0004, Kalax.0375s0006, Kalax.0375s0013, Kalax.0375s0014, Kalax.0375s0020, Kalax.0375s0022, Kalax.0375s0026, Kalax.0375s0039, Kalax.0375s0040, Kalax.0375s0056,
Kalax.0375s0059, Kalax.0376s0012, Kalax.0376s0014, Kalax.0376s0020, Kalax.0377s0004, Kalax.0377s0007, Kalax.0377s0008, Kalax.0377s0026, Kalax.0377s0030, Kalax.0377s0033, Kalax.0377s0036, Kalax.0377s0043, Kalax.0377s0045, Kalax.0377s0046, Kalax.0378s0001, Kalax.0378s0004, Kalax.0378s0010, Kalax.0378s0013, Kalax.0378s0021, Kalax.0379s0003, Kalax.0379s0004, Kalax.0379s0005, Kalax.0379s0007, Kalax.0379s0012, Kalax.0379s0016,
Kalax.0379s0025, Kalax.0380s0001, Kalax.0380s0009, Kalax.0380s0014, Kalax.0380s0017, Kalax.0380s0019, Kalax.0380s0024, Kalax.0380s0031, Kalax.0381s0003, Kalax.0381s0011, Kalax.0381s0016, Kalax.0381s0018, Kalax.0381s0020, Kalax.0382s0005, Kalax.0382s0014, Kalax.0382s0017, Kalax.0382s0020, Kalax.0382s0021, Kalax.0382s0022, Kalax.0382s0028, Kalax.0382s0031, Kalax.0383s0018, Kalax.0383s0020, Kalax.0383s0027, Kalax.0383s0028,
Kalax.0383s0031, Kalax.0383s0032, Kalax.0384s0003, Kalax.0384s0007, Kalax.0384s0013, Kalax.0384s0019, Kalax.0384s0025, Kalax.0384s0026, Kalax.0384s0027, Kalax.0384s0035, Kalax.0384s0036, Kalax.0384s0037, Kalax.0385s0011, Kalax.0385s0013, Kalax.0385s0026, Kalax.0385s0035, Kalax.0385s0037, Kalax.0385s0041, Kalax.0385s0042, Kalax.0385s0045, Kalax.0385s0046, Kalax.0385s0048, Kalax.0386s0018, Kalax.0386s0019, Kalax.0386s0025,
Kalax.0386s0029, Kalax.0386s0032, Kalax.0387s0008, Kalax.0387s0011, Kalax.0387s0032, Kalax.0387s0041, Kalax.0388s0001, Kalax.0388s0003, Kalax.0388s0004, Kalax.0388s0005, Kalax.0388s0006, Kalax.0388s0021, Kalax.0388s0025, Kalax.0388s0028, Kalax.0388s0031, Kalax.0388s0035, Kalax.0388s0036, Kalax.0388s0037, Kalax.0388s0038, Kalax.0388s0040, Kalax.0388s0041, Kalax.0389s0003, Kalax.0389s0009, Kalax.0389s0014, Kalax.0389s0021,
Kalax.0389s0024, Kalax.0389s0032, Kalax.0390s0001, Kalax.0390s0003, Kalax.0390s0004, Kalax.0390s0006, Kalax.0390s0017, Kalax.0390s0018, Kalax.0390s0019, Kalax.0390s0027, Kalax.0391s0009, Kalax.0391s0011, Kalax.0391s0012, Kalax.0391s0016, Kalax.0391s0023, Kalax.0391s0026, Kalax.0391s0027, Kalax.0391s0030, Kalax.0391s0031, Kalax.0392s0003, Kalax.0392s0008, Kalax.0392s0009, Kalax.0392s0018, Kalax.0392s0019, Kalax.0392s0020,
Kalax.0392s0027, Kalax.0393s0003, Kalax.0393s0005, Kalax.0393s0011, Kalax.0393s0014, Kalax.0393s0017, Kalax.0393s0020, Kalax.0393s0024, Kalax.0393s0033, Kalax.0393s0036, Kalax.0393s0039, Kalax.0394s0008, Kalax.0394s0012, Kalax.0394s0013, Kalax.0394s0024, Kalax.0394s0025, Kalax.0394s0036, Kalax.0394s0041, Kalax.0394s0042, Kalax.0394s0043, Kalax.0394s0045, Kalax.0395s0008, Kalax.0395s0009, Kalax.0395s0010, Kalax.0395s0012,
Kalax.0395s0013, Kalax.0395s0021, Kalax.0395s0023, Kalax.0395s0027, Kalax.0395s0032, Kalax.0396s0001, Kalax.0396s0003, Kalax.0396s0019, Kalax.0396s0025, Kalax.0396s0026, Kalax.0396s0030, Kalax.0396s0035, Kalax.0396s0045, Kalax.0396s0048, Kalax.0396s0049, Kalax.0397s0002, Kalax.0397s0005, Kalax.0397s0007, Kalax.0397s0016, Kalax.0397s0022, Kalax.0397s0034, Kalax.0398s0012, Kalax.0398s0013, Kalax.0398s0014, Kalax.0398s0015,
Kalax.0398s0016, Kalax.0398s0021, Kalax.0398s0024, Kalax.0398s0026, Kalax.0398s0033, Kalax.0398s0034, Kalax.0399s0011, Kalax.0399s0019, Kalax.0399s0021, Kalax.0399s0022, Kalax.0399s0023, Kalax.0399s0025, Kalax.0399s0026, Kalax.0399s0028, Kalax.0399s0032, Kalax.0399s0042, Kalax.0399s0043, Kalax.0400s0003, Kalax.0400s0005, Kalax.0400s0008, Kalax.0400s0009, Kalax.0400s0011, Kalax.0400s0013, Kalax.0400s0022, Kalax.0400s0024,
Kalax.0400s0026, Kalax.0400s0029, Kalax.0400s0030, Kalax.0401s0002, Kalax.0401s0007, Kalax.0401s0010, Kalax.0401s0012, Kalax.0401s0015, Kalax.0401s0017, Kalax.0402s0006, Kalax.0402s0017, Kalax.0402s0019, Kalax.0402s0021, Kalax.0402s0022, Kalax.0402s0027, Kalax.0402s0029, Kalax.0402s0041, Kalax.0403s0020, Kalax.0403s0030, Kalax.0403s0035, Kalax.0403s0038, Kalax.0403s0040, Kalax.0403s0041, Kalax.0403s0042, Kalax.0404s0016,
Kalax.0405s0011, Kalax.0405s0019, Kalax.0405s0020, Kalax.0406s0017, Kalax.0406s0018, Kalax.0406s0027, Kalax.0406s0028, Kalax.0407s0003, Kalax.0407s0009, Kalax.0407s0012, Kalax.0407s0014, Kalax.0407s0016, Kalax.0407s0023, Kalax.0407s0024, Kalax.0407s0025, Kalax.0407s0029, Kalax.0407s0032, Kalax.0407s0040, Kalax.0407s0041, Kalax.0407s0045, Kalax.0407s0047, Kalax.0408s0020, Kalax.0408s0022, Kalax.0408s0025, Kalax.0408s0027,
Kalax.0408s0029, Kalax.0408s0035, Kalax.0408s0036, Kalax.0408s0037, Kalax.0408s0045, Kalax.0408s0046, Kalax.0409s0002, Kalax.0409s0003, Kalax.0409s0010, Kalax.0409s0012, Kalax.0409s0014, Kalax.0409s0016, Kalax.0409s0017, Kalax.0409s0019, Kalax.0409s0021, Kalax.0409s0022, Kalax.0409s0025, Kalax.0409s0029, Kalax.0409s0030, Kalax.0409s0033, Kalax.0409s0035, Kalax.0409s0039, Kalax.0410s0006, Kalax.0410s0013, Kalax.0410s0019,
Kalax.0410s0023, Kalax.0410s0027, Kalax.0410s0032, Kalax.0410s0036, Kalax.0410s0037, Kalax.0410s0040, Kalax.0410s0041, Kalax.0411s0001, Kalax.0411s0003, Kalax.0411s0005, Kalax.0411s0007, Kalax.0411s0009, Kalax.0411s0012, Kalax.0411s0018, Kalax.0411s0019, Kalax.0411s0027, Kalax.0411s0029, Kalax.0411s0033, Kalax.0411s0034, Kalax.0411s0035, Kalax.0412s0004, Kalax.0412s0006, Kalax.0412s0007, Kalax.0412s0009, Kalax.0412s0012,
Kalax.0413s0001, Kalax.0413s0004, Kalax.0413s0005, Kalax.0413s0007, Kalax.0413s0024, Kalax.0413s0028, Kalax.0413s0029, Kalax.0413s0034, Kalax.0413s0035, Kalax.0414s0001, Kalax.0414s0003, Kalax.0414s0012, Kalax.0414s0015, Kalax.0414s0016, Kalax.0414s0025, Kalax.0414s0026, Kalax.0414s0027, Kalax.0414s0028, Kalax.0414s0029, Kalax.0414s0033, Kalax.0414s0034, Kalax.0415s0002, Kalax.0415s0009, Kalax.0415s0010, Kalax.0415s0016,
Kalax.0415s0023, Kalax.0415s0025, Kalax.0415s0030, Kalax.0415s0033, Kalax.0416s0005, Kalax.0416s0009, Kalax.0416s0011, Kalax.0416s0017, Kalax.0416s0018, Kalax.0416s0020, Kalax.0416s0025, Kalax.0416s0027, Kalax.0416s0030, Kalax.0416s0034, Kalax.0417s0014, Kalax.0417s0019, Kalax.0417s0028, Kalax.0417s0029, Kalax.0417s0031, Kalax.0417s0036, Kalax.0417s0039, Kalax.0418s0003, Kalax.0418s0005, Kalax.0418s0006, Kalax.0418s0007,
Kalax.0418s0010, Kalax.0418s0022, Kalax.0418s0027, Kalax.0418s0029, Kalax.0418s0030, Kalax.0418s0031, Kalax.0419s0012, Kalax.0419s0013, Kalax.0419s0014, Kalax.0419s0021, Kalax.0419s0023, Kalax.0419s0028, Kalax.0419s0030, Kalax.0419s0034, Kalax.0420s0003, Kalax.0420s0005, Kalax.0420s0014, Kalax.0420s0016, Kalax.0420s0018, Kalax.0420s0019, Kalax.0420s0037, Kalax.0420s0040, Kalax.0420s0041, Kalax.0420s0045, Kalax.0420s0049
